Organism: Azospirillum ramasamyi. Proteins placed by automatic annotation (unreviewed entries).

Sub-pathway: formate from formaldehyde (H(4)MPT route)
Step 3 of 5: methenyltetrahydromethanopterin cyclohydrolase (EC 3.5.4.27). Genes: mch (DM194_17080, A0A2U9SB09)
  5,10-methenyl-5,6,7,8-tetrahydromethanopterin + H2O = N(5)-formyl-5,6,7,8-tetrahydromethanopterin + H(+) [RHEA:19053]
Step 4 of 5: formylmethanofuran--tetrahydromethanopterin N-formyltransferase (EC 2.3.1.101). Genes: fhcD (DM194_17105, A0A2U9SDT7)
  N-formylmethanofuran + 5,6,7,8-tetrahydromethanopterin + H(+) = N(5)-formyl-5,6,7,8-tetrahydromethanopterin + methanofuran [RHEA:18061]

Pathway: formaldehyde degradation (one-carbon metabolism) in Azospirillum ramasamyi.
